A KEGG organism pathway
Organism: Equus asinus (ass) (Eukaryotes > Animals > Mammals > Perissodactyla)
The steps and any description are KEGG's general ones. This genome's genes are matched to them by orthology.

Interactions and regulation (reference wiring, genes placed by orthology)
Key: -> activation, -| inhibition, => induced expression, =| repressed expression, --- binding, -+- dissociation, ..> indirect effect, -/- lost interaction, ... state change.
AGT -> AGTR1
AGTR1 -> TGFB2/TGFB3; TGFB1 (indirect effect)
TGFB1 -> TGFBR2
TGFB2/TGFB3 -> TGFBR2
TGFBR1 phosphorylates SMAD2/SMAD3
SMAD2/SMAD3 -> SMAD4
Calcium cation -> PRKCA group (PRKCA, PRKCB, PRKCD, PRKCE, PRKCZ)
PRKCA group -> MAPK3/MAPK1; MAPK14 group (MAPK14, MAPK13, MAPK12, MAPK11); MAPK8/MAPK10/MAPK9 (phosphorylation, indirect effect)
PRKCA group -> NOX1/CYBB/NOX4 (indirect effect)
MAPK14 group -> JUN; RELA/NFKB1 (indirect effect)
MAPK14 group -> SMAD2/SMAD3 (phosphorylation, indirect effect)
JUN => TGFB1; AGER; VEGFA group (VEGFA, VEGFB, VEGFD, VEGFC); LOC106844630; SERPINE1; SELE; VCAM1; ICAM1; MMP2; IL1A group (IL1A, LOC106838557, LOC123286234, LOC123286693); IL6; CXCL8; TNF; F3; EDN1; THBD
RELA/NFKB1 => AGER; VEGFA group; LOC106844630; SERPINE1; SELE; VCAM1; ICAM1; MMP2; IL1A group; IL6; CXCL8; TNF; F3; EDN1; THBD
MAPK3/MAPK1 -> JUN; RELA/NFKB1 (indirect effect)
MAPK3/MAPK1 -> SMAD2/SMAD3 (phosphorylation, indirect effect)
MAPK8/MAPK10/MAPK9 -> JUN; RELA/NFKB1 (indirect effect)
[Protein]-N(epsilon)-(carboxymethyl)lysine/[Protein]-N(epsilon)-(carboxyethyl)lysine/[Protein]-pyrraline -> AGER
AGER -> NOX1/CYBB/NOX4; DIAPH1
AGER -> PLCD1 group (PLCD1, PLCD3, PLCB4, PLCB1, PLCB3, PLCB2, PLCG1, PLCG2, PLCE1); PIK3CA group (PIK3CA, PIK3CD, PIK3CB, PIK3R3, PIK3R2, PIK3R1) (indirect effect)
AGER -> JAK2 (phosphorylation)
PLCD1 group -> Diacylglycerol; D-myo-Inositol 1,4,5-trisphosphate
Diacylglycerol -> PRKCA group
DIAPH1 -> RAC1/CDC42 (indirect effect)
RAC1/CDC42 -> MAPK8/MAPK10/MAPK9; MAPK14 group (indirect effect)
PIK3CA group -> AKT3/AKT1/AKT2; CASP3 (indirect effect)
AKT3/AKT1/AKT2 -> RELA/NFKB1 (indirect effect)
JAK2 -> STAT3; STAT1/STAT3; STAT5B/106826425 [STAT5A] (phosphorylation)
STAT3 => PIM1; NFATC1
PIM1 -> NFATC1 (indirect effect)
STAT5B/106826425 [STAT5A] => CCND1
STAT1/STAT3 => COL1A1/COL1A2
HRAS group (HRAS, KRAS, NRAS, 106829397 [KRAS]) -> MAPK3/MAPK1; MAPK14 group (indirect effect)
N-Acylsphingosine -> MAPK8/MAPK10/MAPK9; MAPK14 group (indirect effect)
MAPK14 group -> FOXO1; BAX (indirect effect)
MAPK14 group -| BCL2 (indirect effect)
BAX -> CASP3 (indirect effect)
BCL2 -> CASP3 (indirect effect)
MAPK8/MAPK10/MAPK9 -> FOXO1; BAX (indirect effect)
MAPK8/MAPK10/MAPK9 -| BCL2 (indirect effect)
NOS3 -> MAPK14 group; MAPK8/MAPK10/MAPK9 (indirect effect)
AGER -> PRKCB (indirect effect)
PRKCB -> MAPK8/MAPK10/MAPK9 (indirect effect)
MAPK8/MAPK10/MAPK9 -> EGR1 (indirect effect)

Genes
MMP2 (106822484): 72 kDa type IV collagenase [K01398; EC 3.4.24.24]
PIK3R3 (106822593): phosphoinositide-3-kinase regulatory subunit alpha/beta/delta [K02649]
NOX4 (106822678): NADPH oxidase 4 [K21423; EC 1.6.3.-]
PRKCD (106822994): protein kinase C delta type isoform X1 [K06068; EC 2.7.11.13]
PLCB4 (106823182): 1-phosphatidylinositol 4,5-bisphosphate phosphodiesterase beta-4 [K05858; EC 3.1.4.11]
PLCB1 (106823191): 1-phosphatidylinositol 4,5-bisphosphate phosphodiesterase beta-1 isoform X1 [K05858; EC 3.1.4.11]
NOS3 (106823361): nitric oxide synthase, endothelial isoform X2 [K13242; EC 1.14.13.39]
PRKCB (106823831): protein kinase C beta type isoform X1 [K19662; EC 2.7.11.13]
IL6 (106824372): interleukin-6 [K05405]
MAPK14 (106824547): mitogen-activated protein kinase 14 isoform X1 [K04441; EC 2.7.11.24]
MAPK13 (106824582): mitogen-activated protein kinase 13 isoform X1 [K04441; EC 2.7.11.24]
PIM1 (106824585): serine/threonine-protein kinase pim-1 [K04702; EC 2.7.11.1]
HRAS (106824973): GTPase HRas isoform X1 [K02833]
PIK3R2 (106824993): LOW QUALITY PROTEIN: phosphatidylinositol 3-kinase regulatory subunit beta [K02649]
TNF (106825034): tumor necrosis factor isoform X1 [K03156]
CYBB (106825146): NADPH oxidase 2 [K21421; EC 1.-.-.-]
KRAS (106825548): GTPase KRas isoform X2 [K07827]
NFKB1 (106825951): nuclear factor NF-kappa-B p105 subunit isoform X1 [K02580]
PRKCE (106826113): protein kinase C epsilon type isoform X1 [K18050; EC 2.7.11.13]
COL1A1 (106826321): collagen alpha-1(I) chain precursor [K06236]
STAT3 (106826327): signal transducer and activator of transcription 3 isoform X1 [K04692]
STAT5B (106826362): LOW QUALITY PROTEIN: signal transducer and activator of transcription 5B [K11224]
106826425: signal transducer and activator of transcription 5A [K11223]
CDKN1B (106826745): cyclin-dependent kinase inhibitor 1B [K06624]
COL4A4 (106827857): collagen alpha-4(IV) chain isoform X1 [K06237]
COL4A3 (106827859): LOW QUALITY PROTEIN: collagen alpha-3(IV) chain [K06237]
F3 (106828106): tissue factor [K03901]
VEGFA (106828747): vascular endothelial growth factor A isoform X1 [K05448]
STAT1 (106828796): signal transducer and activator of transcription 1-alpha/beta [K11220]
PIK3CA (106829313): phosphatidylinositol 4,5-bisphosphate 3-kinase catalytic subunit alpha isoform isoform X1 [K00922; EC 2.7.1.153]
106829397: GTPase KRas [K07827]
AGTR1 (106829436): type-1 angiotensin II receptor [K04166]
CASP3 (106830081): caspase-3 isoform X1 [K02187; EC 3.4.22.56]
TGFB3 (106830938): transforming growth factor beta-3 proprotein isoform X1 [K13377]
TGFBR2 (106830994): TGF-beta receptor type-2 isoform X1 [K04388; EC 2.7.11.30]
AGER (106831014): advanced glycosylation end product-specific receptor isoform X1 [K19722]
SMAD2 (106831216): mothers against decapentaplegic homolog 2 isoform X1 [K04500]
MAPK8 (106831384): mitogen-activated protein kinase 8 isoform X1 [K04440; EC 2.7.11.24]
FN1 (106832715): LOW QUALITY PROTEIN: fibronectin [K05717]
PLCG2 (106832855): 1-phosphatidylinositol 4,5-bisphosphate phosphodiesterase gamma-2 [K05859; EC 3.1.4.11]
BCL2 (106832883): apoptosis regulator Bcl-2 [K02161]
CDK4 (106833016): cyclin-dependent kinase 4 [K02089; EC 2.7.11.22]
JUN (106833477): LOW QUALITY PROTEIN: transcription factor AP-1 [K04448]
RELA (106833569): transcription factor p65 isoform X1 [K04735]
PLCB3 (106833627): LOW QUALITY PROTEIN: 1-phosphatidylinositol 4,5-bisphosphate phosphodiesterase beta-3 [K05858; EC 3.1.4.11]
VEGFB (106833635): vascular endothelial growth factor B isoform X1 [K16858]
SELE (106833805): E-selectin isoform X1 [K06494]
PLCD1 (106834270): 1-phosphatidylinositol 4,5-bisphosphate phosphodiesterase delta-1 isoform X3 [K05857; EC 3.1.4.11]
PLCG1 (106834358): 1-phosphatidylinositol 4,5-bisphosphate phosphodiesterase gamma-1 isoform X1 [K01116; EC 3.1.4.11]
SMAD4 (106834799): mothers against decapentaplegic homolog 4 [K04501]
NFATC1 (106834926): nuclear factor of activated T-cells, cytoplasmic 1 isoform X1 [K04446]
CXCL8 (106835113): interleukin-8 [K10030]
PLCB2 (106835172): 1-phosphatidylinositol 4,5-bisphosphate phosphodiesterase beta-2 isoform X1 [K05858; EC 3.1.4.11]
AKT3 (106835457): RAC-gamma serine/threonine-protein kinase isoform X1 [K04456; EC 2.7.11.1]
PRKCA (106835567): protein kinase C alpha type isoform X1 [K02677; EC 2.7.11.13]
NRAS (106835678): GTPase NRas [K07828]
PLCD3 (106836472): 1-phosphatidylinositol 4,5-bisphosphate phosphodiesterase delta-3 isoform X1 [K05857; EC 3.1.4.11]
PIK3CD (106836695): phosphatidylinositol 4,5-bisphosphate 3-kinase catalytic subunit delta isoform isoform X1 [K00922; EC 2.7.1.153]
TGFB2 (106836714): transforming growth factor beta-2 proprotein isoform X1 [K13376]
DIAPH1 (106836960): protein diaphanous homolog 1 isoform X1 [K05740]
VCAM1 (106837775): vascular cell adhesion protein 1 isoform X1 [K06527]
PIK3CB (106838100): phosphatidylinositol 4,5-bisphosphate 3-kinase catalytic subunit beta isoform [K00922; EC 2.7.1.153]
COL4A2 (106838202): collagen alpha-2(IV) chain [K06237]
COL4A1 (106838209): collagen alpha-1(IV) chain [K06237]
BAX (106838268): apoptosis regulator BAX isoform X1 [K02159]
IL1A (106838556): interleukin-1 alpha [K04383]
LOC106838557 (106838557): interleukin 1 beta [K04519]
COL3A1 (106838698): collagen alpha-1(III) chain [K19720]
COL1A2 (106838933): collagen alpha-2(I) chain precursor [K06236]
EGR1 (106839216): early growth response protein 1 [K09203]
SERPINE1 (106839300): plasminogen activator inhibitor 1 [K03982]
MAPK10 (106839421): mitogen-activated protein kinase 10 isoform X2 [K04440; EC 2.7.11.24]
AKT1 (106839597): RAC-alpha serine/threonine-protein kinase [K04456; EC 2.7.11.1]
COL4A5 (106839712): collagen alpha-5(IV) chain isoform X5 [K06237]
COL4A6 (106839714): collagen alpha-6(IV) chain [K06237]
CDC42 (106840004): cell division control protein 42 homolog isoform X1 [K04393]
PIK3R1 (106840141): phosphatidylinositol 3-kinase regulatory subunit alpha isoform X2 [K02649]
RAC1 (106840518): ras-related C3 botulinum toxin substrate 1 isoform X1 [K04392]
SMAD3 (106840608): mothers against decapentaplegic homolog 3 isoform X1 [K23605]
ICAM1 (106841519): intercellular adhesion molecule 1 [K06490]
VEGFD (106841578): vascular endothelial growth factor D isoform X1 [K05449]
THBD (106841803): thrombomodulin [K03907]
EDN1 (106842476): endothelin-1 [K16366]
NOX1 (106842901): NADPH oxidase 1 [K08008]
TGFBR1 (106842924): TGF-beta receptor type-1 isoform X1 [K04674; EC 2.7.11.30]
AKT2 (106843289): RAC-beta serine/threonine-protein kinase [K04456; EC 2.7.11.1]
VEGFC (106843564): vascular endothelial growth factor C [K05449]
JAK2 (106843620): tyrosine-protein kinase JAK2 isoform X1 [K04447; EC 2.7.10.2]
MAPK9 (106843729): mitogen-activated protein kinase 9 isoform X1 [K04440; EC 2.7.11.24]
TGFB1 (106843812): transforming growth factor beta-1 proprotein isoform X1 [K13375]
CCND1 (106844248): G1/S-specific cyclin-D1 [K04503]
LOC106844630 (106844630): C-C motif chemokine 2 [K14624]
AGT (106844922): angiotensinogen [K09821]
PRKCZ (106845213): protein kinase C zeta type isoform X1 [K18952; EC 2.7.11.13]
MAPK3 (106845632): mitogen-activated protein kinase 3 [K04371; EC 2.7.11.24]
MAPK12 (106846005): mitogen-activated protein kinase 12 isoform X1 [K04441; EC 2.7.11.24]
MAPK11 (106846006): mitogen-activated protein kinase 11 isoform X1 [K04441; EC 2.7.11.24]
PLCE1 (106846085): 1-phosphatidylinositol 4,5-bisphosphate phosphodiesterase epsilon-1 isoform X1 [K05860; EC 3.1.4.11]
MAPK1 (106848262): mitogen-activated protein kinase 1 [K04371; EC 2.7.11.24]
FOXO1 (106848479): forkhead box protein O1 [K07201]
LOC123286234 (123286234): interleukin 1 beta [K04519]
LOC123286693 (123286693): interleukin 1 beta [K04519]

Compounds on the reference map, across all species
D-Glucose; Calcium cation; Diacylglycerol; N-Acylsphingosine; D-myo-Inositol 1,4,5-trisphosphate; [Protein]-N(epsilon)-(carboxymethyl)lysine; [Protein]-N(epsilon)-(carboxyethyl)lysine; [Protein]-pyrraline; [Protein]-pentosidine

The pathway described above: AGE-RAGE signaling pathway in diabetic complications - Equus asinus (ass)
KEGG pathway eai04933
Class: Human Diseases > Endocrine and metabolic disease

Advanced glycation end products (AGEs) are a complex group of compounds produced through the non-enzymatic glycation and oxidation of proteins, lipids and nucleic acids, primarily due to aging and under certain pathologic condition such as huperglycemia. Some of the best chemically characterized AGEs include N-epsilon-carboxy-methyl-lysine (CML), N-epsilon-carboxy-ethyl-lysine (CEL), and Imidazolone. The major receptor for AGEs, known as receptor for advanced glycation end products (RAGE or AGER), belongs to the immunoglobulin superfamily and has been described as a pattern recognition receptor. AGE/RAGE signaling elicits activation of multiple intracellular signal pathways involving NADPH oxidase, protein kinase C, and MAPKs, then resulting in NF-kappaB activity. NF-kappa B promotes the expression of pro-inflammatory cytokines such as IL-1, IL-6 and TNF-alpha and a variety of atherosclerosis-related genes, including VCAM-1, tissue factor, VEGF, and RAGE. In addition, JAK-STAT-mediated and PI3K-Akt-dependent pathways are induced via RAGE, which in turn participate in cell proliferation and apoptosis respectively. Hypoxia-mediated induction of Egr-1 was also shown to require the AGE-RAGE interaction. The results of these signal transductions have been reported to be the possible mechanism that initates diabetic complications.

Related pathways
MAPK signaling pathway; Calcium signaling pathway; Cell cycle; PI3K-Akt signaling pathway; TGF-beta signaling pathway; Renin-angiotensin system; JAK-STAT signaling pathway
